One subsystem of EMBL GEMs Pseudonocardia acaciae DSM 45401, a genome-scale metabolic model of Pseudonocardia acaciae DSM 45401: 4 reactions and 10 genes.
The model file names no subsystems; reactions are grouped by the subsystem or pathway that their identifiers have in BiGG, VMH, KEGG or MetaCyc, so a group may be only a fragment of its pathway.

reaction | equation | compartment | EC | gene rule | PMID
Amidase | H2O + Acetamide => Acetate + Ammonium | cytosol | 3.5.1.4 | WP_028923161.1 or WP_037068625.1 | -
Choline dehydrogenase | Choline + NAD+ => Betaine aldehyde + H+ + NADH | cytosol | 1.1.1.1 | WP_028921150.1 or WP_028921789.1 or WP_028923965.1 or WP_037065300.1 or WP_051579569.1 | -
D amino acid oxidase | D-Alanine + H2O + O2 => Hydrogen peroxide + Ammonium + Pyruvate | cytosol | 1.4.3.3 | WP_064745156.1 | -
G glutamyltransferase | L-Alanine + Reduced glutathione => Cys-Gly + 5 L Glutamyl L alanine | cytosol | 2.3.2.2 | WP_028925076.1 and WP_028925177.1 | -

Genes: WP_028923161.1, WP_037068625.1, WP_028921150.1, WP_028921789.1, WP_028923965.1, WP_037065300.1, WP_051579569.1, WP_064745156.1, WP_028925076.1, WP_028925177.1

Subsystem: Other Amino Acid Metabolism